MapMan bin: Lipid metabolism > glycerolipid biosynthesis > phosphatidylethanolamine > mitochondrial phosphatidylserine decarboxylation pathway > phosphatidylserine-transfer-dependent route > UPS2-Mdm35 phospholipid transfer complex > component Mdm35
Species: Secale cereale
Database: MapMan bin assignment (PLAZA 5.0)
Identifier: 5.2.4.3.1.1.2
Parent bin: Lipid metabolism > glycerolipid biosynthesis > phosphatidylethanolamine > mitochondrial phosphatidylserine decarboxylation pathway > phosphatidylserine-transfer-dependent route > UPS2-Mdm35 phospholipid transfer complex

Genes assigned to this bin (1):
- GWHGASIY019286
